A KEGG organism pathway
Organism: Acidithiobacillus ferridurans (Prokaryotes > Bacteria > other Pseudomonadota > Acidithiobacillus)
Derived from the reference map by orthology, which does not show that the pathway is active here.

## Reactions
- di-trans,poly-cis-Undecaprenyl diphosphate => di-trans,poly-cis-Undecaprenyl phosphate. di-trans,poly-cis-Undecaprenyl diphosphate + H2O <=> di-trans,poly-cis-Undecaprenyl phosphate + Orthophosphate (R05627, EC 3.6.1.27). Catalysed by undecaprenyl-diphosphatase: AFERRID_18770.
- UDP-D-glucose + 1,2-Diacyl-sn-glycerol => alpha-Glc-DAG. UDP-D-glucose + 1,2-Diacyl-sn-glycerol <=> UDP + alpha-Glc-DAG (R12902, EC 2.4.1.337). Catalysed by 1,2-diacylglycerol 3-alpha-glucosyltransferase: AFERRID_22480.

The pathway described above: Teichoic acid biosynthesis - Acidithiobacillus ferridurans
KEGG pathway afj00552
Class: Metabolism > Glycan biosynthesis and metabolism

Teichoic acids (TAs) are a class of cell surface glycopolymers found in the cell wall of Gram-positive bacteria. They are anionic polymers consisting of glycerol phosphate (GroP) or ribitol phosphate (RboP) repeat units linked by phosphodiester bonds. There are two types of teichoic acids: wall teichoic acid (WTA), which is attached to peptidoglycan by a disaccharide linkage unit, and lipoteichoic acid (LTA), which is attached to the plasma membrane by the Glc-DAG anchor. The repat units of both WTA and LTA may further be modified by glycosyl residues and/or D-alanine esters, generating structural variations.
